One subsystem of 2070688.3 (emmamglass/ProbioticsAndWomensHealth), a genome-scale metabolic model of Rubneribacter badeniensis: 6 reactions and 1 gene.
The model file names no subsystems; reactions are grouped by the subsystem or pathway that their identifiers have in BiGG, VMH, KEGG or MetaCyc, so a group may be only a fragment of its pathway.
Gene identifiers with a prefix, such as eyy:EGYY_22220, appear to be sequence matches in KEGG and can belong to other species.

reaction | equation | compartment | EC | gene rule | PMID
2-(2'-methylthio)ethylmalate hydroxymutase | 2-(2'-Methylthio)ethylmalate <=> 3-(2'-Methylthio)ethylmalate | cytosol | 5.4.4.- | eyy:EGYY_22220 | -
2-(3'-methylthio)heptylmalate hydroxymutase | 2-(7'-Methylthio)heptylmalate <=> 3-(7'-Methylthio)heptylmalate | cytosol | 5.4.4.- | eyy:EGYY_22220 | -
2-(3'-methylthio)butylmalate hydroxymutase | 2-(4'-Methylthio)butylmalate <=> 3-(4'-Methylthio)butylmalate | cytosol | 5.4.4.- | eyy:EGYY_22220 | -
2-(3'-methylthio)pentylmalate hydroxymutase | 2-(5'-Methylthio)pentylmalate <=> 3-(5'-Methylthio)pentylmalate | cytosol | 5.4.4.- | eyy:EGYY_22220 | -
2-(3'-methylthio)hexylmalate hydroxymutase | 2-(6'-Methylthio)hexylmalate <=> 3-(6'-Methylthio)hexylmalate | cytosol | 5.4.4.- | eyy:EGYY_22220 | -
2-(3'-methylthio)propylmalate hydroxymutase | 2-(3'-Methylthio)propylmalate <=> 3-(3'-Methylthio)propylmalate | cytosol | 5.4.4.- | eyy:EGYY_22220 | -

Subsystem: Glucosinolate biosynthesis